One subsystem of EMBL GEMs Acidovorax soli DSM 25157, a genome-scale metabolic model of Acidovorax soli DSM 25157: 3 reactions and 5 genes.
The model file names no subsystems; reactions are grouped by the subsystem or pathway that their identifiers have in BiGG, VMH, KEGG or MetaCyc, so a group may be only a fragment of its pathway.

1. Glycerol-3-phosphate dehydrogenase (FAD), EC 1.1.99.5
   Flavin adenine dinucleotide oxidized + Glycerol 3-phosphate → Dihydroxyacetone phosphate + Flavin adenine dinucleotide reduced  (cytosol)
   Genes: BLW02_RS09195 [WP_092698011_1]

2. 3-oxoacid CoA-transferase (Succinyl-CoA: acetoacetate), EC 2.8.3.5
   Acetoacetate + Succinyl-CoA → Acetoacetyl-CoA + Succinate  (cytosol)
   Genes: BLW02_RS10140 [WP_092698189_1] or BLW02_RS18685 [WP_092701454_1] or (BLW02_RS10140 [WP_092698189_1] and BLW02_RS10145 [WP_092698261_1])

3. Pyruvate,phosphate dikinase., EC 2.7.9.1
   ATP + Phosphate + Pyruvate → AMP + H+ + Phosphoenolpyruvate + Diphosphate  (cytosol)
   Genes: BLW02_RS12870 [WP_092699186_1]

Genes: BLW02_RS09195, BLW02_RS10140, BLW02_RS18685, BLW02_RS10145, BLW02_RS12870

Subsystem: Central Metabolism